Organism: Longicatena caecimuris 3BBH23, genome GCF_018406465.1 (Erysipelotrichia); 11 of 11 orthologous groups of one pathway present.

- Cdd, Cytidine deaminase (COG0295; EC 3.5.4.5): KJS44_RS07460 (WP_008688411.1, 133 aa)
- SsnA, Cytosine deaminase (COG0402; EC 3.5.4.1): KJS44_RS10085 (WP_008687585.1, 429 aa)
- Upp, Uracil phosphoribosyltransferase (COG0035; EC 2.4.2.9): KJS44_RS00350 (WP_008690949.1, 206 aa)
- PyrR, Uracil phosphoribosyltransferase (COG2065; EC 2.4.2.9): KJS44_RS03215 (WP_008689801.1, 171 aa)
- Udk, Uridine kinase (COG0572; EC 2.7.1.48): KJS44_RS04905 (WP_008689191.1, 537 aa), KJS44_RS06485 (WP_008688724.1, 210 aa)
- DeoA, Thymidine phosphorylase (COG0213; EC 2.4.2.4): KJS44_RS06975 (WP_008688574.1, 434 aa)
- NrdB, Ribonucleotide reductase beta subunit (COG0208; EC 1.17.4.1): KJS44_RS11295 (WP_008687216.1, 347 aa)
- NrdA, Ribonucleotide reductase alpha subunit (COG0209; EC 1.17.4.1): KJS44_RS11300 (WP_008687214.1, 833 aa)
- Tdk, Thymidine kinase (COG1435; EC 2.7.1.21): KJS44_RS01275 (WP_008691231.1, 201 aa)
- Udp, Uridine phosphorylase (COG2820; EC 2.4.2.3): KJS44_RS05440 (WP_008689041.1, 262 aa)
- URH1, Pyrimidine-specific ribonucleoside hydrolase (COG1957; EC 3.2.2.8): KJS44_RS11965 (WP_008686919.1, 323 aa)

Pathway or system: Pyrimidine salvage.
